EMBL GEMs Pedosphaera parvula Ellin514: Transport, Outer Membrane
Organism: Pedosphaera parvula Ellin514
16 reactions and 5 genes.
The model file names no subsystems; reactions are grouped by the subsystem or pathway that their identifiers have in BiGG, VMH, KEGG or MetaCyc, so a group may be only a fragment of its pathway.

reaction | equation | compartment | EC | gene rule | PMID
4-Hydroxybenzoate transport (extracellular) | 4-Hydroxybenzoate [extracellular space] ⇌ 4-Hydroxybenzoate [periplasm] | several | - | WP_007414312.1 | -
Aerobactin secretion (to extracellular) | Aerobactin minus Fe3 [periplasm] + H+ [periplasm] → H+ [cytosol] + Aerobactin minus Fe3 [extracellular space] | several | - | - | -
Aerobactin transport via ton system (extracellular) | Aerobactin [extracellular space] + H+ [periplasm] → H+ [cytosol] + Aerobactin [periplasm] | several | - | - | -
Arsenate transporter (extracellular to periplasm) | Arsenate [extracellular space] ⇌ Arsenate [periplasm] | several | - | WP_007414312.1 | -
Benzoate transport via diffusion (extracellular to periplasm) | Benzoate [extracellular space] ⇌ Benzoate [periplasm] | several | - | WP_007414312.1 | -
Fe-enterobactin transport via ton system (extracellular) | Fe-enterobactin [extracellular space] + H+ [periplasm] → H+ [cytosol] + Fe-enterobactin [periplasm] | several | - | - | -
Guanine transport via diffusion (extracellular to periplasm) | Guanine [extracellular space] ⇌ Guanine [periplasm] | several | - | WP_007414312.1 | -
4-hydroxyphenylacetate transport via diffusion (extracellular to periplasm) | 4-Hydroxyphenylacetate [extracellular space] ⇌ 4-Hydroxyphenylacetate [periplasm] | several | - | WP_007418564.1 | -
Isobutyrate transport via diffusion (extracellular to periplasm) | Isobutyrate [extracellular space] ⇌ Isobutyrate [periplasm] | several | - | WP_007414312.1 | -
KDO(2)-lipid IV A transport via vector (periplasm to extracellular) | KDO(2)-lipid IV(A) [periplasm] → KDO(2)-lipid IV(A) [extracellular space] | several | - | - | -
Salmochelin S4 Fe III transport via ton system extracellular | H+ [periplasm] + Salmochelin-S4-Fe-III [extracellular space] → H+ [cytosol] + Salmochelin-S4-Fe-III [periplasm] | several | - | - | -
Toluene  outer membrane porin transport | Toluene [extracellular space] ⇌ Toluene [periplasm] | several | - | WP_007414312.1 | -
Novobiocin transport via diffusion (extracellular to periplasm) | Novobiocin [extracellular space] ⇌ Novobiocin [periplasm] | several | - | none (spontaneous) | -
Novobiocin transport via TolC system | H+ [periplasm] + Novobiocin [periplasm] → H+ [cytosol] + Novobiocin [extracellular space] | several | - | WP_007413031.1 and WP_007413032.1 and WP_007413455.1 | -
Rifampin transport via diffusion (extracellular to periplasm) | Rifampin [extracellular space] ⇌ Rifampin [periplasm] | several | - | none (spontaneous) | -
Rifampin transport via TolC system | H+ [periplasm] + Rifampin [periplasm] → H+ [cytosol] + Rifampin [extracellular space] | several | - | WP_007413031.1 and WP_007413032.1 and WP_007413455.1 | -

Genes: WP_007414312.1, WP_007418564.1, WP_007413031.1, WP_007413032.1, WP_007413455.1